Gluconeogenesis in Alkalimonas amylolytica

Class: Carbohydrate biosynthesis. Proteins placed by automatic annotation (unreviewed entries).

Member: pyruvate, water dikinase (EC 2.7.9.2). Genes: SAMN04488051_11241 (A0A1H4FQV7)
  pyruvate + ATP + H2O = phosphoenolpyruvate + AMP + phosphate + 2 H(+) [RHEA:11364]
Member: glucose-6-phosphate isomerase (EC 5.3.1.9). Genes: pgi (SAMN04488051_101169, A0A1H3XCG2)
  alpha-D-glucose 6-phosphate = beta-D-fructose 6-phosphate [RHEA:11816]
Member: triose-phosphate isomerase (EC 5.3.1.1). Genes: tpiA (SAMN04488051_104292, A0A1H4CR55)
  D-glyceraldehyde 3-phosphate = dihydroxyacetone phosphate [RHEA:18585]
Member: phosphoenolpyruvate carboxykinase (ATP) (EC 4.1.1.49). Genes: pckA (SAMN04488051_107186, A0A1H4EQ55)
  oxaloacetate + ATP = phosphoenolpyruvate + ADP + CO2 [RHEA:18617]
